One subsystem of EMBL GEMs Leadbetterella byssophila DSM 17132, a genome-scale metabolic model of Leadbetterella byssophila DSM 17132: 95 reactions and 46 genes.
The model file names no subsystems; reactions are grouped by the subsystem or pathway that their identifiers have in BiGG, VMH, KEGG or MetaCyc, so a group may be only a fragment of its pathway.

1. Adenylate kinase, EC 2.7.4.3
   AMP + ATP <=> 2 ADP  (cytosol)
   Genes: WP_013409906.1

2. Adentylate kinase (GTP), EC 2.7.4.4
   AMP + GTP <=> ADP + GDP  (cytosol)
   Genes: WP_013408436.1 or WP_013409906.1

3. AMP nucleosidase, EC 3.2.2.4
   AMP + H2O => Adenine + Alpha-D-Ribose 5-phosphate  (cytosol)
   Genes: WP_013408452.1

4. Adenine deaminase, EC 3.5.4.2
   Adenine + H+ + H2O => Hypoxanthine + Ammonium  (cytosol)
   Genes: WP_013407472.1 or WP_013410166.1

5. Hypoxanthine dehydrogenase, EC 1.17.1.4
   H2O + Hypoxanthine + NAD+ => H+ + NADH + Xanthine  (cytosol)
   Genes: WP_013407178.1 or WP_013407930.1

6. Purine-nucleoside phosphorylase (Xanthosine), EC 2.4.2.1
   Phosphate + Xanthosine <=> Alpha-D-Ribose 1-phosphate + Xanthine  (cytosol)
   Genes: WP_013407065.1 or WP_013408249.1

7. Purine-nucleoside phosphorylase (Adenosine), EC 2.4.2.1
   Adenosine + Phosphate <=> Adenine + Alpha-D-Ribose 1-phosphate  (cytosol)
   Genes: WP_013407065.1 or WP_013408249.1

8. Purine-nucleoside phosphorylase (Deoxyadenosine), EC 2.4.2.1
   Deoxyadenosine + Phosphate <=> 2-Deoxy-D-ribose 1-phosphate + Adenine  (cytosol)
   Genes: WP_013407065.1 or WP_013408249.1

9. Deoxyuridine phosphorylase, EC 2.4.2.4
   Deoxyuridine + Phosphate <=> 2-Deoxy-D-ribose 1-phosphate + Uracil  (cytosol)
   Genes: WP_013407065.1

10. Purine-nucleoside phosphorylase (Deoxyguanosine), EC 2.4.2.4
   Deoxyguanosine + Phosphate <=> 2-Deoxy-D-ribose 1-phosphate + Guanine  (cytosol)
   Genes: WP_013407065.1 or WP_013408249.1

11. Purine-nucleoside phosphorylase (Deoxyinosine), EC 2.4.2.4
   Deoxyinosine + Phosphate <=> 2-Deoxy-D-ribose 1-phosphate + Hypoxanthine  (cytosol)
   Genes: WP_013407065.1 or WP_013408249.1

12. Hypoxanthine phosphoribosyltransferase (Hypoxanthine), EC 2.4.2.8
   Hypoxanthine + 5-Phospho-alpha-D-ribose 1-diphosphate => IMP + Diphosphate  (cytosol)
   Genes: WP_013408349.1

13. 5'-nucleotidase (IMP), EC 3.1.3.5
   H2O + IMP => Inosine + Phosphate  (cytosol)
   Genes: WP_013407082.1

14. Inosine hydrolase, EC 3.2.2.8
   H2O + Inosine => Hypoxanthine + D-Ribose  (cytosol)
   Genes: WP_013407202.1

15. Purine-nucleoside phosphorylase (Inosine), EC 2.4.2.15
   Inosine + Phosphate <=> Hypoxanthine + Alpha-D-Ribose 1-phosphate  (cytosol)
   Genes: WP_013407065.1 or WP_013408249.1

16. Purine-nucleoside phosphorylase (Guanosine), EC 2.4.2.15
   Guanosine + Phosphate <=> Guanine + Alpha-D-Ribose 1-phosphate  (cytosol)
   Genes: WP_013407065.1 or WP_013408249.1

17. Guanine deaminase, EC 3.5.4.3
   Guanine + H+ + H2O => Ammonium + Xanthine  (cytosol)
   Genes: WP_013407865.1

18. Xanthine dehydrogenase, EC 1.17.1.4
   H2O + NAD+ + Xanthine => H+ + NADH + Urate  (cytosol)
   Genes: WP_013407178.1 or WP_013407930.1

19. Guanine phosphoribosyltransferase, EC 2.4.2.8
   Guanine + 5-Phospho-alpha-D-ribose 1-diphosphate => GMP + Diphosphate  (cytosol)
   Genes: WP_013408349.1

20. Guanylate kinase (GMP:ATP), EC 2.7.4.8
   ATP + GMP <=> ADP + GDP  (cytosol)
   Genes: WP_013408436.1

21. 5'-nucleotidase (GMP), EC 3.1.3.5
   GMP + H2O => Guanosine + Phosphate  (cytosol)
   Genes: WP_013407082.1

22. Pyrimidine-nucleoside phosphorylase (uracil), EC 2.4.2.3
   Phosphate + Uridine <=> Alpha-D-Ribose 1-phosphate + Uracil  (cytosol)
   Genes: WP_013408067.1

23. Uracil phosphoribosyltransferase, EC 2.4.2.9
   5-Phospho-alpha-D-ribose 1-diphosphate + Uracil => Diphosphate + UMP  (cytosol)
   Genes: WP_013407891.1 or WP_013410014.1

24. 5'-nucleotidase (UMP), EC 3.1.3.5
   H2O + UMP => Phosphate + Uridine  (cytosol)
   Genes: WP_013407082.1 or WP_013409838.1

25. Uridine kinase  ATPUridine, EC 2.7.1.48
   ATP + Uridine => ADP + H+ + UMP  (cytosol)
   Genes: WP_013409761.1

26. UMP kinase, EC 2.7.4.4
   ATP + UMP <=> ADP + UDP  (cytosol)
   Genes: WP_013410153.1 or WP_041824862.1

27. Uridine kinase (GTP:Uridine), EC 2.7.1.48
   GTP + Uridine => GDP + H+ + UMP  (cytosol)
   Genes: WP_013409761.1

28. Ap4A synthetase, EC 2.7.7
   2 ATP + H+ => P1,P4-Bis(5'-adenosyl) tetraphosphate + Diphosphate  (cytosol)
   Genes: WP_013408529.1

29. Ap4A hydrolase, EC 3.6.1.41
   P1,P4-Bis(5'-adenosyl) tetraphosphate + H2O => 2 ADP + 2 H+  (cytosol)

30. ATP amine hydrolysis (spontaneous), EC 3.5.4.18
   ATP + H+ + H2O => ITP + Ammonium  (cytosol)
   Genes: none (spontaneous)

31. Adentylate kinase (ITP)
   AMP + ITP <=> ADP + IDP  (cytosol)
   Genes: WP_013409906.1

32. Nucleoside-triphosphatase (ITP), EC 3.6.1.5
   H2O + ITP => H+ + IDP + Phosphate  (cytosol)
   Genes: WP_013408410.1

33. Nucleoside triphosphate pyrophosphorylase (itp), EC 3.6.1.8
   H2O + ITP => H+ + IMP + Diphosphate  (cytosol)
   Genes: WP_013409246.1 or WP_013409576.1

34. Cytosine deaminase, EC 3.5.4.1
   Cytosine + H+ + H2O => Ammonium + Uracil  (cytosol)
   Genes: WP_013409633.1

35. Cytidylate kinase (CMP), EC 2.7.4.25
   ATP + CMP <=> ADP + CDP  (cytosol)
   Genes: WP_013410153.1 or WP_041824862.1

36. Nucleoside-diphosphate kinase (ATP:CDP), EC 2.7.4.6
   ATP + CDP <=> ADP + CTP  (cytosol)
   Genes: WP_013409590.1

37. Nucleoside-triphosphatase (CTP), EC 3.6.1.5
   CTP + H2O => CDP + H+ + Phosphate  (cytosol)
   Genes: WP_013408410.1

38. Pyruvate kinase(4), EC 2.7.1.40
   CDP + H+ + Phosphoenolpyruvate => CTP + Pyruvate  (cytosol)
   Genes: WP_013408770.1

39. Nucleoside triphosphate pyrophosphorylase (ctp), EC 3.6.1.8
   CTP + H2O => CMP + H+ + Diphosphate  (cytosol)
   Genes: WP_013409576.1

40. Ribonucleoside triphosphate reductase  CTP, EC 1.17.4.2
   CTP + Reduced thioredoxin => DCTP + H2O + Oxidized thioredoxin  (cytosol)
   Genes: WP_013407408.1

41. Nucleoside-diphosphate kinase (ATP:dCDP), EC 2.7.4.6
   ATP + DCDP <=> ADP + DCTP  (cytosol)
   Genes: WP_013409590.1

42. Nucleoside triphosphate pyrophosphorylase (dctp), EC 3.6.1.65
   DCTP + H2O => DCMP + H+ + Diphosphate  (cytosol)
   Genes: WP_013409576.1 or WP_049781279.1

43. Cytidylate kinase (dCMP), EC 2.7.4.25
   ATP + DCMP <=> ADP + DCDP  (cytosol)
   Genes: WP_013410153.1 or WP_041824862.1

44. 5'-nucleotidase (dCMP), EC 3.1.3.89
   DCMP + H2O => Deoxycytidine + Phosphate  (cytosol)
   Genes: WP_013407082.1

45. Deoxycytidine deaminase, EC 3.5.4.5
   Deoxycytidine + H+ + H2O => Deoxyuridine + Ammonium  (cytosol)
   Genes: WP_013408068.1

46. Deoxyuridine kinase (ATP:Deoxyuridine), EC 2.7.1.21
   ATP + Deoxyuridine => ADP + DUMP + H+  (cytosol)
   Genes: WP_013409937.1

47. 5'-nucleotidase (dUMP), EC 3.1.3.89
   DUMP + H2O => Deoxyuridine + Phosphate  (cytosol)
   Genes: WP_013407082.1 or WP_013409838.1

48. Thymidylate synthase, EC 2.1.1.45
   DUMP + 5,10-Methylenetetrahydrofolate => 7,8-Dihydrofolate + DTMP  (cytosol)
   Genes: WP_013407682.1

49. DTMP kinase, EC 2.7.4.9
   ATP + DTMP <=> ADP + DTDP  (cytosol)

50. Nucleoside-diphosphate kinase (ATP:dTDP), EC 2.7.4.6
   ATP + DTDP <=> ADP + DTTP  (cytosol)
   Genes: WP_013409590.1

51. Nucleoside triphosphate pyrophosphorylase (dttp), EC 3.6.1.19
   DTTP + H2O => DTMP + H+ + Diphosphate  (cytosol)
   Genes: WP_013409576.1 or WP_049781279.1

52. 5'-nucleotidase (dTMP), EC 3.1.3.89
   DTMP + H2O => Phosphate + Thymidine  (cytosol)
   Genes: WP_013407082.1 or WP_013409838.1

53. Thymidine kinase (ATP:thymidine), EC 2.7.1.21
   ATP + Thymidine => ADP + DTMP + H+  (cytosol)
   Genes: WP_013409937.1

54. Uridylate kinase (dUMP), EC 2.7.4.9
   ATP + DUMP <=> ADP + DUDP  (cytosol)
   Genes: WP_013410153.1 or WP_041824862.1

55. Nucleoside-diphosphate kinase (ATP:dUDP), EC 2.7.4.6
   ATP + DUDP <=> ADP + DUTP  (cytosol)
   Genes: WP_013409590.1

56. DUTP diphosphatase, EC 3.6.1.23
   DUTP + H2O => DUMP + H+ + Diphosphate  (cytosol)
   Genes: WP_013409576.1 or WP_049781279.1

57. Ribonucleoside-diphosphate reductase (CDP), EC 1.17.4.1
   CDP + Reduced thioredoxin => DCDP + H2O + Oxidized thioredoxin  (cytosol)
   Genes: WP_013408945.1 or WP_013409646.1 or (WP_013408904.1 and WP_013408999.1) or (WP_013407408.1 and WP_013408904.1 and WP_013408999.1) or (WP_013407614.1 and WP_013408904.1 and WP_013408999.1)

58. Diguanylate cyclase
   2 GTP => 2 Diphosphate + Cyclic diguanosine monophosphate  (cytosol)
   Genes: WP_013407880.1 or WP_013408390.1 or WP_013409639.1 or WP_013409746.1

59. GTP amine hydrolysis (spontaneous)
   GTP + H+ + H2O => Ammonium + XTP  (cytosol)
   Genes: none (spontaneous)

60. Nucleoside triphosphate pyrophosphorylase (xtp), EC 3.6.1.66
   H2O + XTP => H+ + Diphosphate + Xanthosine 5'-phosphate  (cytosol)
   Genes: WP_013409246.1

61. 5'-nucleotidase (XMP), EC 3.1.3.5
   H2O + Xanthosine 5'-phosphate => Phosphate + Xanthosine  (cytosol)
   Genes: WP_013407082.1

62. Xanthosine hydrolase, EC 3.2.2.1
   H2O + Xanthosine => D-Ribose + Xanthine  (cytosol)
   Genes: WP_013407202.1

63. Linear diguanylate phosphodiesterase
   H2O + 5-Phosphoguanylyl(3->5)guanosine => 2 GMP + H+  (cytosol)

64. Nucleoside-diphosphate kinase (ATP:GDP), EC 2.7.4.6
   ATP + GDP <=> ADP + GTP  (cytosol)
   Genes: WP_013409590.1

65. Nucleoside-diphosphate kinase (ATP:UDP), EC 2.7.4.6
   ATP + UDP <=> ADP + UTP  (cytosol)
   Genes: WP_013409590.1

66. Nucleoside triphosphate pyrophosphorylase (utp), EC 3.6.1.8
   H2O + UTP => H+ + Diphosphate + UMP  (cytosol)
   Genes: WP_013409576.1

67. Ribonucleoside triphosphate reductase  UTP, EC 1.17.4.2
   Reduced thioredoxin + UTP => DUTP + H2O + Oxidized thioredoxin  (cytosol)
   Genes: WP_013407408.1

68. Nicotinate-nucleotide adenylyltransferase, EC 2.7.7.18
   ATP + H+ + Nicotinate D-ribonucleotide <=> Deamino-NAD+ + Diphosphate  (cytosol)
   Genes: WP_013408437.1

69. 5'-nucleotidase (CMP), EC 3.1.3.91
   CMP + H2O => Cytidine + Phosphate  (cytosol)
   Genes: WP_013407082.1

70. Cytidine deaminase, EC 3.5.4.5
   Cytidine + H+ + H2O => Ammonium + Uridine  (cytosol)
   Genes: WP_013408068.1

71. ATP:cytidine 5'-phosphotransferase, EC 2.7.1.48
   ATP + Cytidine => ADP + CMP + H+  (cytosol)
   Genes: WP_013409761.1

72. Cytidine kinase (GTP), EC 2.7.1.48
   Cytidine + GTP => CMP + GDP + H+  (cytosol)
   Genes: WP_013409761.1

73. 5'-nucleotidase (AMP), EC 3.1.3.5
   AMP + H2O => Adenosine + Phosphate  (cytosol)
   Genes: WP_013407082.1

74. Adenosine kinase, EC 2.7.1.74
   Adenosine + ATP => ADP + AMP + H+  (cytosol)
   Genes: WP_013407081.1 or WP_013408884.1 or WP_013409906.1

75. Nucleoside-triphosphatase (GTP), EC 3.6.5.6
   GTP + H2O => GDP + H+ + Phosphate  (cytosol)
   Genes: WP_013408410.1

76. Nucleoside triphosphate pyrophosphorylase (gtp), EC 3.6.1.8
   GTP + H2O => GMP + H+ + Diphosphate  (cytosol)
   Genes: WP_013409576.1

77. Nucleoside triphosphate pyrophosphorylase (atp), EC 3.6.1.8
   ATP + H2O => AMP + H+ + Diphosphate  (cytosol)
   Genes: WP_013409576.1

78. Pyruvate kinase(2), EC 2.7.1.40
   H+ + Phosphoenolpyruvate + UDP => Pyruvate + UTP  (cytosol)
   Genes: WP_013408770.1

79. Pyruvate kinase(3), EC 2.7.1.40
   GDP + H+ + Phosphoenolpyruvate => GTP + Pyruvate  (cytosol)
   Genes: WP_013408770.1

80. Ribonucleoside-diphosphate reductase (ADP), EC 1.17.4.1
   ADP + Reduced thioredoxin => DADP + H2O + Oxidized thioredoxin  (cytosol)
   Genes: WP_013408945.1 or WP_013409646.1 or (WP_013408904.1 and WP_013408999.1) or (WP_013407408.1 and WP_013408904.1 and WP_013408999.1) or (WP_013407614.1 and WP_013408904.1 and WP_013408999.1)

81. Deoxyadenylate kinase, EC 2.7.4.3
   ATP + DAMP <=> ADP + DADP  (cytosol)
   Genes: WP_013409906.1 or WP_013410006.1

82. Nucleoside-diphosphate kinase (ATP:dADP), EC 2.7.4.6
   ATP + DADP <=> ADP + DATP  (cytosol)
   Genes: WP_013409590.1

83. DATP amine hydrolysis (spontaneous)
   DATP + H+ + H2O => DITP + Ammonium  (cytosol)
   Genes: none (spontaneous)

84. Nucleoside triphosphate pyrophosphorylase (ditp), EC 3.6.1.66
   DITP + H2O => DIMP + H+ + Diphosphate  (cytosol)
   Genes: WP_013409246.1 or WP_013409576.1

85. 5'-nucleotidase (dIMP)
   DIMP + H2O => Deoxyinosine + Phosphate  (cytosol)

86. Nucleoside triphosphate pyrophosphorylase (datp), EC 3.6.1.19
   DATP + H2O => DAMP + H+ + Diphosphate  (cytosol)
   Genes: WP_013409576.1

87. 5'-nucleotidase (dAMP), EC 3.1.3.89
   DAMP + H2O => Deoxyadenosine + Phosphate  (cytosol)
   Genes: WP_013407082.1

88. Ribonucleoside-diphosphate reductase (GDP), EC 1.17.4.1
   GDP + Reduced thioredoxin => DGDP + H2O + Oxidized thioredoxin  (cytosol)
   Genes: WP_013408945.1 or WP_013409646.1 or (WP_013408904.1 and WP_013408999.1) or (WP_013407408.1 and WP_013408904.1 and WP_013408999.1) or (WP_013407614.1 and WP_013408904.1 and WP_013408999.1)

89. Nucleoside-diphosphate kinase (ATP:dGDP), EC 2.7.4.6
   ATP + DGDP <=> ADP + DGTP  (cytosol)
   Genes: WP_013409590.1

90. Nucleoside triphosphate pyrophosphorylase (dgtp), EC 3.6.1.19
   DGTP + H2O => DGMP + H+ + Diphosphate  (cytosol)
   Genes: WP_013409576.1

91. 5'-nucleotidase (dGMP), EC 3.1.3.89
   DGMP + H2O => Deoxyguanosine + Phosphate  (cytosol)
   Genes: WP_013407082.1

92. Nucleoside triphosphate tripolyhydrolase, EC 3.1.5.1
   DGTP + H2O => Deoxyguanosine + Inorganic triphosphate  (cytosol)
   Genes: WP_013409595.1

93. Ribonucleoside-diphosphate reductase (UDP), EC 1.17.4.1
   Reduced thioredoxin + UDP => DUDP + H2O + Oxidized thioredoxin  (cytosol)
   Genes: WP_013408945.1 or WP_013409646.1 or (WP_013408904.1 and WP_013408999.1) or (WP_013407408.1 and WP_013408904.1 and WP_013408999.1) or (WP_013407614.1 and WP_013408904.1 and WP_013408999.1)

94. Ribonucleoside triphosphate reductase  ATP, EC 1.17.4.2
   ATP + Reduced thioredoxin => DATP + H2O + Oxidized thioredoxin  (cytosol)
   Genes: WP_013407408.1

95. Ribonucleoside triphosphate reductase  GTP, EC 1.17.4.2
   GTP + Reduced thioredoxin => DGTP + H2O + Oxidized thioredoxin  (cytosol)
   Genes: WP_013407408.1

Subsystem: Nucleotide Salvage Pathway